A KEGG organism pathway
Organism: Devosia rhizoryzae (Prokaryotes > Bacteria > Alphaproteobacteria > Devosia)
Projected from a reference pathway through KEGG orthologs, so not all of it need apply to this organism.

[Reactions]
  L-Glutamate => L-Glutamyl 5-phosphate. ATP + L-Glutamate <=> ADP + L-Glutamyl 5-phosphate (R00239, EC 2.7.2.11). Catalysed by glutamate 5-kinase: JI748_16225.
  L-Glutamyl 5-phosphate => L-Glutamate 5-semialdehyde. L-Glutamate 5-semialdehyde + Orthophosphate + NADP+ <=> L-Glutamyl 5-phosphate + NADPH + H+ (R03313, EC 1.2.1.41). Catalysed by glutamate-5-semialdehyde dehydrogenase: JI748_16220.

Name of this pathway: Carbapenem biosynthesis - Devosia rhizoryzae
KEGG pathway drh00332
Class: Metabolism > Biosynthesis of other secondary metabolites
